Organism: Ilumatobacter coccineus YM16-304. Proteins placed by automatic annotation (unreviewed entries).

Sub-pathway: D-glyceraldehyde 3-phosphate and glycerone phosphate from D-glucose
Step 2 of 4: glucose-6-phosphate isomerase (EC 5.3.1.9). Genes: pgl (YM304_30670, A0A6C7EA95)
  alpha-D-glucose 6-phosphate = beta-D-fructose 6-phosphate [RHEA:11816]
Step 3 of 4: 6-phosphofructokinase (EC 2.7.1.11). Genes: pfkA (YM304_19230, A0A6C7E618)
  beta-D-fructose 6-phosphate + ATP = beta-D-fructose 1,6-bisphosphate + ADP + H(+) [RHEA:16109]
Step 4 of 4: fructose-bisphosphate aldolase (EC 4.1.2.13). Genes: fba (YM304_24160, A0A6C7E8J2)
  beta-D-fructose 1,6-bisphosphate = D-glyceraldehyde 3-phosphate + dihydroxyacetone phosphate [RHEA:14729]

Sub-pathway: D-glyceraldehyde 3-phosphate from glycerone phosphate
Step 1 of 1: triose-phosphate isomerase (EC 5.3.1.1). Genes: tpiA (YM304_21690, A0A6C7E7Z4)
  D-glyceraldehyde 3-phosphate = dihydroxyacetone phosphate [RHEA:18585]

Sub-pathway: pyruvate from D-glyceraldehyde 3-phosphate
Step 2 of 5: phosphoglycerate kinase (EC 2.7.2.3). Genes: pgk (YM304_21680, A0A6C7E8Y7)
  (2R)-3-phosphoglycerate + ATP = (2R)-3-phospho-glyceroyl phosphate + ADP [RHEA:14801]
Step 3 of 5: phosphoglycerate mutase (2,3-diphosphoglycerate-dependent) (EC 5.4.2.11); phosphoglycerate mutase (2,3-diphosphoglycerate-independent) (EC 5.4.2.12). Genes: gpmI (YM304_39240, A0A6C7EI74)
  (2R)-2-phosphoglycerate = (2R)-3-phosphoglycerate [RHEA:15901]
Step 4 of 5: phosphopyruvate hydratase (EC 4.2.1.11). Genes: eno (YM304_33170, A0A6C7EAX7)
  (2R)-2-phosphoglycerate = phosphoenolpyruvate + H2O [RHEA:10164]
Step 5 of 5: pyruvate kinase (EC 2.7.1.40). Genes: pyk (YM304_20190, A0A6C7E7I4), pyk (YM304_30560, A0A6C7EAF8)
  pyruvate + ATP = phosphoenolpyruvate + ADP + H(+) [RHEA:18157]

Pathway: glycolysis (carbohydrate degradation) in Ilumatobacter coccineus YM16-304.
